One subsystem of KBase model GCF_000026105.1, a genome-scale metabolic model of Pseudomonas entomophila L48: 16 reactions and 29 genes.
The model file names no subsystems; reactions are grouped by the subsystem or pathway that their identifiers have in BiGG, VMH, KEGG or MetaCyc, so a group may be only a fragment of its pathway.

1. (S)-1-pyrroline-5-carboxylate:NAD+ oxidoreductase, EC 1.5.1.12
   2 H2O + NAD + 1-Pyrroline-5-carboxylate <-> NADH + L-Glutamate + H+  (cytosol)
   Genes: putA [PSEEN_RS23115]
   KEGG R00707

2. L-glutamine:D-fructose-6-phosphate isomerase (deaminating), EC 2.6.1.16
   L-Glutamine + D-fructose-6-phosphate <-> L-Glutamate + D-Glucosamine phosphate  (cytosol)
   Genes: glmS [PSEEN_RS25625]
   KEGG R00768

3. L-Glutamate:NAD+ oxidoreductase (deaminating), EC 1.4.1.2, 1.4.1.3, 1.4.1.4
   H2O + NAD + L-Glutamate <-> NADH + NH3 + 2-Oxoglutarate + H+  (cytosol)
   Genes: PSEEN_RS08115
   KEGG R00243

4. 4-Aminobutanoate:2-oxoglutarate aminotransferase, EC 2.6.1.19
   2-Oxoglutarate + GABA <-> L-Glutamate + 4-Oxobutanoate  (cytosol)
   Genes: gabT [PSEEN_RS00855]
   KEGG R01648

5. L-Glutamate:ammonia ligase (ADP-forming), EC 6.3.1.2
   ATP + NH3 + L-Glutamate -> ADP + Phosphate + L-Glutamine + H+  (cytosol)
   Genes: (PSEEN_RS24500 and PSEEN_RS25170) or glnA [PSEEN_RS01800]
   KEGG R00253

6. L-aspartate:L-glutamine amido-ligase (AMP-forming), EC 6.3.5.4
   H2O + ATP + L-Aspartate + L-Glutamine -> PPi + AMP + L-Glutamate + 2 H+ + L-Asparagine  (cytosol)
   Genes: asnB [PSEEN_RS25565] and PSEEN_RS11520 and PSEEN_RS06820
   KEGG R00578

7. L-Glutamate:NADP+ oxidoreductase (deaminating), EC 1.4.1.3, 1.4.1.4
   H2O + NADP + L-Glutamate <-> NADPH + NH3 + 2-Oxoglutarate + H+  (cytosol)
   Genes: gdhA [PSEEN_RS03755]
   KEGG R00248

8. L-Aspartate:2-oxoglutarate aminotransferase, EC 2.6.1.1
   2-Oxoglutarate + L-Aspartate <-> L-Glutamate + Oxaloacetate  (cytosol)
   Genes: PSEEN_RS17805 and PSEEN_RS18255 and pdxR [PSEEN_RS25400] and pdxR [PSEEN_RS11035] and PSEEN_RS18435 and PSEEN_RS17980 and PSEEN_RS13890 and PSEEN_RS07030
   KEGG R00355

9. L-Glutamate:NADP+ oxidoreductase (transaminating), EC 1.4.1.13
   NADP + 2 L-Glutamate <-> NADPH + 2-Oxoglutarate + L-Glutamine + H+  (cytosol)
   Genes: PSEEN_RS10070 and PSEEN_RS02735 and gltB [PSEEN_RS01540] and PSEEN_RS01545
   KEGG R00114

10. L-Glutamine amidohydrolase, EC 3.5.1.2, 3.5.1.38, 6.3.5.4
   H2O + L-Glutamine -> NH3 + L-Glutamate  (cytosol)
   Genes: glsB [PSEEN_RS15305]
   KEGG R00256

11. L-Asparagine amidohydrolase, EC 3.5.1.1, 3.5.1.38
   H2O + L-Asparagine -> NH3 + L-Aspartate  (cytosol)
   Genes: PSEEN_RS09095
   KEGG R00485

12. L-Aspartic acid:oxygen oxidoreductase (deaminating), EC 1.4.3.16, 1.4.3.2
   H2O + O2 + L-Aspartate -> NH3 + H2O2 + Oxaloacetate  (cytosol)
   Genes: nadB [PSEEN_RS19880]
   KEGG R00357

13. L-Citrulline:L-aspartate ligase (AMP-forming), EC 6.3.4.5
   ATP + L-Aspartate + Citrulline <-> PPi + AMP + 2 H+ + L-Argininosuccinate  (cytosol)
   Genes: PSEEN_RS05630
   KEGG R01954

14. 2-(Nomega-L-arginino)succinate arginine-lyase (fumarate-forming), EC 4.3.2.1
   L-Argininosuccinate <-> L-Arginine + Fumarate  (cytosol)
   Genes: argH [PSEEN_RS24755]
   KEGG R01086

15. L-Aspartate ammonia-lyase, EC 3.5.1.38, 4.3.1.1
   L-Aspartate <-> NH3 + Fumarate  (cytosol)
   Genes: aspA [PSEEN_RS25360]
   KEGG R00490

16. Succinate-semialdehyde:NAD+ oxidoreductase, EC 1.2.1.16, 1.2.1.24
   H2O + NAD + 4-Oxobutanoate -> NADH + Succinate + 2 H+  (cytosol)
   Genes: PSEEN_RS13400
   KEGG R00713

Subsystem: Alanine, aspartate and glutamate metabolism